Target: NMUR1
Organism: Homo sapiens
Evidence: text mining, prediction, high-throughput screens or automatic expansion of pathway diagrams; not curated as such by hand
Identifier: Q9HB89
Protein name: Neuromedin-U receptor 1

Text-mined or predicted regulation:
Transcription factors without a cited paper, each regulates transcription of NMUR1: CTCF [ENCODE-proximal, HOCOMOCO, PAZAR, DoRothEA confidence C]; ESR1, ETS1, FOXP1, RUNX1 [PAZAR, DoRothEA confidence D]